Glycolysis / Gluconeogenesis - Pararhodospirillum photometricum
KEGG pathway rpm00010
Organism: Pararhodospirillum photometricum (Prokaryotes > Bacteria > Alphaproteobacteria > Pararhodospirillum)
Genes are placed on KEGG's reference pathway by orthology. The organism may not use every step.
Only part of this genome's gene assignments is listed here.
Class: Metabolism > Carbohydrate metabolism

[Glycolysis (Embden-Meyerhof pathway), glucose => pyruvate (module M00001, complete in this genome)]
(1) alpha-D-Glucose => alpha-D-Glucose 6-phosphate. ATP + alpha-D-Glucose <=> ADP + alpha-D-Glucose 6-phosphate (R01786, EC 2.7.1.2). Catalysed by glucokinase: RSPPHO_02789.
(2) alpha-D-Glucose 6-phosphate <=> D-Fructose 6-phosphate (R13199, EC 5.3.1.9). Catalysed by glucose-6-phosphate isomerase: pgi (RSPPHO_00418).
(3) D-Fructose 6-phosphate => D-Fructose 1,6-bisphosphate. ATP + D-Fructose 6-phosphate <=> ADP + D-Fructose 1,6-bisphosphate (R00756, EC 2.7.1.11). Catalysed by ATP-dependent phosphofructokinase / diphosphate-dependent phosphofructokinase: RSPPHO_01001, RSPPHO_02411.
(4) D-Fructose 1,6-bisphosphate <=> Glycerone phosphate + D-Glyceraldehyde 3-phosphate (R01068, EC 4.1.2.13). Catalysed by fructose-bisphosphate aldolase, class II: RSPPHO_01454, cbbA (RSPPHO_03126).
(5) Glycerone phosphate <=> D-Glyceraldehyde 3-phosphate. D-Glyceraldehyde 3-phosphate <=> Glycerone phosphate (R01015, EC 5.3.1.1). Catalysed by triosephosphate isomerase (TIM): RSPPHO_00622.
(6) D-Glyceraldehyde 3-phosphate <=> 3-Phospho-D-glyceroyl phosphate. D-Glyceraldehyde 3-phosphate + Orthophosphate + NAD+ <=> 3-Phospho-D-glyceroyl phosphate + NADH + H+ (R01061, EC 1.2.1.12). Catalysed by glyceraldehyde 3-phosphate dehydrogenase (phosphorylating): RSPPHO_00979.
(7) 3-Phospho-D-glyceroyl phosphate <=> 3-Phospho-D-glycerate. ATP + 3-Phospho-D-glycerate <=> ADP + 3-Phospho-D-glyceroyl phosphate (R01512, EC 2.7.2.3). Catalysed by phosphoglycerate kinase: RSPPHO_00980.
(8) 3-Phospho-D-glycerate <=> 2-Phospho-D-glycerate. 2-Phospho-D-glycerate <=> 3-Phospho-D-glycerate (R01518, EC 5.4.2.12). Catalysed by 2,3-bisphosphoglycerate-independent phosphoglycerate mutase: RSPPHO_02063.
(9) 2-Phospho-D-glycerate <=> Phosphoenolpyruvate. 2-Phospho-D-glycerate <=> Phosphoenolpyruvate + H2O (R00658, EC 4.2.1.11). Catalysed by enolase 1/2/3: eno (RSPPHO_00618).
(10) Phosphoenolpyruvate => Pyruvate. ATP + Pyruvate <=> ADP + Phosphoenolpyruvate (R00200, EC 2.7.1.40). Catalysed by pyruvate kinase: RSPPHO_01330.

[Gluconeogenesis, oxaloacetate => fructose-6P (module M00003, complete in this genome)]
(1) Oxaloacetate => Phosphoenolpyruvate. GTP + Oxaloacetate <=> GDP + Phosphoenolpyruvate + CO2 (R00431, EC 4.1.1.32). Catalysed by phosphoenolpyruvate carboxykinase (GTP): RSPPHO_00347. Alternatively: ITP + Oxaloacetate <=> IDP + Phosphoenolpyruvate + CO2 (R00726, EC 4.1.1.32). Catalysed by phosphoenolpyruvate carboxykinase (GTP): RSPPHO_00347.
(2) Phosphoenolpyruvate <=> 2-Phospho-D-glycerate. Reaction R00658 (eno), as in step 9 of module M00001.
(3) 2-Phospho-D-glycerate <=> 3-Phospho-D-glycerate. Reaction R01518 (RSPPHO_02063), as in step 8 of module M00001.
(4) 3-Phospho-D-glycerate <=> 3-Phospho-D-glyceroyl phosphate. Reaction R01512 (RSPPHO_00980), as in step 7 of module M00001.
(5) 3-Phospho-D-glyceroyl phosphate <=> D-Glyceraldehyde 3-phosphate. Reaction R01061 (RSPPHO_00979), as in step 6 of module M00001.
(6) D-Glyceraldehyde 3-phosphate <=> Glycerone phosphate. Reaction R01015 (RSPPHO_00622), as in step 5 of module M00001.
(7) Glycerone phosphate + D-Glyceraldehyde 3-phosphate <=> D-Fructose 1,6-bisphosphate. Reaction R01068 (RSPPHO_01454, cbbA), as in step 4 of module M00001.
(8) D-Fructose 1,6-bisphosphate => D-Fructose 6-phosphate. D-Fructose 1,6-bisphosphate + H2O <=> D-Fructose 6-phosphate + Orthophosphate (R00762, EC 3.1.3.11). Catalysed by fructose-1,6-bisphosphatase I / sedoheptulose-1,7-bisphosphatase: fbp (RSPPHO_00248); fructose-1,6-bisphosphatase II / sedoheptulose-1,7-bisphosphatase: RSPPHO_01287.

[Pyruvate oxidation, pyruvate => acetyl-CoA (module M00307, complete in this genome)]
(1) Pyruvate + Thiamin diphosphate => 2-(alpha-Hydroxyethyl)thiamine diphosphate. Pyruvate + Thiamin diphosphate <=> 2-(alpha-Hydroxyethyl)thiamine diphosphate + CO2 (R00014, EC 1.2.4.1). Catalysed by pyruvate dehydrogenase E1 component subunit alpha: RSPPHO_00213; pyruvate dehydrogenase E1 component subunit beta: RSPPHO_00212.
(2) 2-(alpha-Hydroxyethyl)thiamine diphosphate + Enzyme N6-(lipoyl)lysine <=> [Dihydrolipoyllysine-residue acetyltransferase] S-acetyldihydrolipoyllysine + Thiamin diphosphate (R03270, EC 1.2.4.1). Catalysed by pyruvate dehydrogenase E1 component subunit alpha: RSPPHO_00213; pyruvate dehydrogenase E1 component subunit beta: RSPPHO_00212.
(3) [Dihydrolipoyllysine-residue acetyltransferase] S-acetyldihydrolipoyllysine <=> Acetyl-CoA + Enzyme N6-(dihydrolipoyl)lysine. Reaction R02569.
  Alternative to steps 1-3: Pyruvate => Acetyl-CoA. Pyruvate + CoA + NAD+ <=> Acetyl-CoA + CO2 + NADH + H+ (R00209, EC 1.2.1.104). Catalysed by pyruvate dehydrogenase E1 component subunit alpha: RSPPHO_00213; pyruvate dehydrogenase E1 component subunit beta: RSPPHO_00212; dihydrolipoyl dehydrogenase: RSPPHO_02123, RSPPHO_02150. Alternatively: 2 Reduced ferredoxin + Acetyl-CoA + CO2 + 2 H+ <=> 2 Oxidized ferredoxin + Pyruvate + CoA (R01196, EC 1.2.7.1, 1.2.7.11). Catalysed by 2-oxoglutarate/2-oxoacid ferredoxin oxidoreductase subunit alpha: RSPPHO_02557; 2-oxoglutarate/2-oxoacid ferredoxin oxidoreductase subunit beta: RSPPHO_02556; pyruvate-ferredoxin/flavodoxin oxidoreductase: nifJ (RSPPHO_02736). Alternatively: Pyruvate + CoA + Oxidized flavodoxin <=> Acetyl-CoA + CO2 + Reduced flavodoxin (R10866, EC 1.2.8.1). Catalysed by pyruvate-ferredoxin/flavodoxin oxidoreductase: nifJ.
(4) Enzyme N6-(dihydrolipoyl)lysine <=> Enzyme N6-(lipoyl)lysine. Enzyme N6-(dihydrolipoyl)lysine + NAD+ <=> Enzyme N6-(lipoyl)lysine + NADH + H+ (R07618, EC 1.8.1.4). Catalysed by dihydrolipoyl dehydrogenase: RSPPHO_02123, RSPPHO_02150.

[Further reactions]
  alpha-D-Glucose <=> beta-D-Glucose (R01602, EC 5.1.3.3). Catalysed by aldose 1-epimerase: RSPPHO_03134.
  beta-D-Glucose => beta-D-Glucose 6-phosphate. ATP + beta-D-Glucose <=> ADP + beta-D-Glucose 6-phosphate (R01600, EC 2.7.1.2). Catalysed by glucokinase: RSPPHO_02789.
  alpha-D-Glucose 6-phosphate <=> beta-D-Glucose 6-phosphate (R02739, EC 5.3.1.9). Catalysed by glucose-6-phosphate isomerase: pgi.
  alpha-D-Glucose 6-phosphate <=> beta-D-Fructose 6-phosphate (R02740, EC 5.3.1.9). Catalysed by glucose-6-phosphate isomerase: pgi.
  D-Fructose 6-phosphate <=> D-Fructose 1,6-bisphosphate. Diphosphate + D-Fructose 6-phosphate <=> Orthophosphate + D-Fructose 1,6-bisphosphate (R00764, EC 2.7.1.90). Catalysed by ATP-dependent phosphofructokinase / diphosphate-dependent phosphofructokinase: RSPPHO_01001, RSPPHO_02411.
  Pyruvate <=> Phosphoenolpyruvate. ATP + Pyruvate + Orthophosphate <=> AMP + Phosphoenolpyruvate + Diphosphate (R00206, EC 2.7.9.1). Catalysed by pyruvate, orthophosphate dikinase: RSPPHO_01903.
  Acetate => Acetyl-CoA. ATP + Acetate + CoA <=> AMP + Diphosphate + Acetyl-CoA (R00235, EC 6.2.1.1). Catalysed by acetyl-CoA synthetase: RSPPHO_01840, RSPPHO_02501.
  Ethanol <=> Acetaldehyde. Ethanol + NAD+ <=> Acetaldehyde + NADH + H+ (R00754, EC 1.1.1.1). Catalysed by alcohol dehydrogenase: r-adh (RSPPHO_01356).
  D-Glucose 1-phosphate <=> alpha-D-Glucose 6-phosphate (R00959, EC 5.4.2.2). Catalysed by phosphoglucomutase: RSPPHO_00816.

[Modules complete in this genome]
  Glycolysis, core module involving three-carbon compounds (M00002)
  Gluconeogenesis, oxaloacetate => fructose-6P (M00003)
  Glycolysis (Embden-Meyerhof pathway), glucose => pyruvate (M00001)
  Pyruvate oxidation, pyruvate => acetyl-CoA (M00307)
